Starch and sucrose metabolism - Intestinibacter bartlettii
KEGG pathway ibr00500
Organism: Intestinibacter bartlettii (Prokaryotes > Bacteria > Clostridia > Intestinibacter)
The steps and any description are KEGG's general ones. This genome's genes are matched to them by orthology.
Only part of this genome's gene assignments is listed here.
Class: Metabolism > Carbohydrate metabolism

[Glycogen biosynthesis, glucose-1P => glycogen/starch (module M00854, complete in this genome)]
(1) D-Glucose 1-phosphate => UDP-glucose. UTP + D-Glucose 1-phosphate <=> Diphosphate + UDP-glucose (R00289, EC 2.7.7.9). Catalysed by UTP--glucose-1-phosphate uridylyltransferase: galU (NQ514_00155).
(2) UDP-glucose => Amylose. Reaction R00292.
(3) From the substrate of step 1: D-Glucose 1-phosphate => ADP-glucose. ATP + D-Glucose 1-phosphate <=> Diphosphate + ADP-glucose (R00948, EC 2.7.7.27). Catalysed by glucose-1-phosphate adenylyltransferase: glgD (NQ514_11145), NQ514_11150.
(4) ADP-glucose => Amylose. ADP-glucose + Amylose <=> ADP + Amylose (R02421, EC 2.4.1.21). Catalysed by starch synthase: glgA (NQ514_11140).
(5) Amylose <=> Starch (R02110, EC 2.4.1.18). Catalysed by 1,4-alpha-glucan branching enzyme: glgB (NQ514_11155).

[Glycogen degradation, glycogen => glucose-6P (module M00855, partly present)]
(1) Starch => D-Glucose 1-phosphate. Starch + Orthophosphate <=> Amylose + D-Glucose 1-phosphate (R02111, EC 2.4.1.1). Catalysed by glycogen phosphorylase: glgP (NQ514_00405), NQ514_11135; 4-alpha-glucanotransferase: malQ (NQ514_00385).
(2) D-Glucose 1-phosphate <=> D-Glucose 6-phosphate (R08639, EC 5.4.2.2). Catalysed by phosphoglucomutase: NQ514_09090.

[Further reactions]
D-Glucose => D-Glucose 6-phosphate. ATP + D-Glucose <=> ADP + D-Glucose 6-phosphate (R00299, EC 2.7.1.2). Catalysed by glucokinase: NQ514_02600, NQ514_02660.
D-Glucose 6-phosphate <=> D-Fructose 6-phosphate (R00771, EC 5.3.1.9). Catalysed by glucose-6-phosphate isomerase: NQ514_03385.
Cellobiose => 6-Phospho-beta-D-glucosyl-(1,4)-D-glucose. Protein N(pi)-phospho-L-histidine + Cellobiose <=> Protein histidine + 6-Phospho-beta-D-glucosyl-(1,4)-D-glucose (R11172, EC 2.7.1.205). Catalysed by cellobiose PTS system EIIA component: NQ514_02625; cellobiose PTS system EIIB component: NQ514_02605; cellobiose PTS system EIIC component: celB (NQ514_02610).
6-Phospho-beta-D-glucosyl-(1,4)-D-glucose => D-Glucose 6-phosphate + D-Glucose. 6-Phospho-beta-D-glucosyl-(1,4)-D-glucose + H2O <=> D-Glucose + D-Glucose 6-phosphate (R00839, EC 3.2.1.86). Catalysed by 6-phospho-beta-glucosidase: NQ514_02615, NQ514_03590.
Maltose => D-Glucose + Amylose. Amylose + n D-Glucose <=> n Maltose (R05196, EC 2.4.1.25). Catalysed by 4-alpha-glucanotransferase: malQ.
D-Fructose => D-Fructose 6-phosphate. ATP + D-Fructose <=> ADP + D-Fructose 6-phosphate (R00760, EC 2.7.1.4). Catalysed by fructokinase: NQ514_01815.

[Modules complete in this genome]
Glycogen biosynthesis, glucose-1P => glycogen/starch (M00854)
